Pathway: Aminoacyl-tRNA biosynthesis - Cognatishimia activa
KEGG pathway cact00970
Organism: Cognatishimia activa (Prokaryotes > Bacteria > Alphaproteobacteria > Cognatishimia)
Genes are placed on KEGG's reference pathway by orthology. The organism may not use every step.
Only part of this genome's gene assignments is listed here.
Class: Genetic Information Processing > Translation

## Reactions
  L-Alanine => L-Alanyl-tRNA. ATP + L-Alanine + tRNA(Ala) <=> AMP + Diphosphate + L-Alanyl-tRNA (R03038, EC 6.1.1.7). Catalysed by alanyl-tRNA synthetase: alaS (HZ995_14655).
  L-Asparaginyl-tRNA(Asn) => L-Aspartyl-tRNA(Asn). L-Asparaginyl-tRNA(Asn) + L-Glutamate + Orthophosphate + ADP <=> L-Aspartyl-tRNA(Asn) + L-Glutamine + ATP + H2O (R04212, EC 6.3.5.6). Catalysed by aspartyl-tRNA(Asn)/glutamyl-tRNA(Gln) amidotransferase subunit B: gatB (HZ995_15735); aspartyl-tRNA(Asn)/glutamyl-tRNA(Gln) amidotransferase subunit C: gatC (HZ995_12290).
  Glutaminyl-tRNA => L-Glutamyl-tRNA(Gln). Glutaminyl-tRNA + L-Glutamate + Orthophosphate + ADP <=> L-Glutamyl-tRNA(Gln) + L-Glutamine + ATP + H2O (R03905, EC 6.3.5.7). Catalysed by aspartyl-tRNA(Asn)/glutamyl-tRNA(Gln) amidotransferase subunit B: gatB; aspartyl-tRNA(Asn)/glutamyl-tRNA(Gln) amidotransferase subunit C: gatC.
  L-Lysine => L-Lysyl-tRNA. ATP + L-Lysine + tRNA(Lys) <=> AMP + Diphosphate + L-Lysyl-tRNA (R03658, EC 6.1.1.6). Catalysed by lysyl-tRNA synthetase, class I: HZ995_03190.
  L-Phenylalanine => L-Phenylalanyl-tRNA(Phe). ATP + L-Phenylalanine + tRNA(Phe) <=> AMP + Diphosphate + L-Phenylalanyl-tRNA(Phe) (R03660, EC 6.1.1.20). Catalysed by phenylalanyl-tRNA synthetase alpha chain: pheS (HZ995_04305).
  L-Serine => L-Seryl-tRNA(Ser). ATP + L-Serine + tRNA(Ser) <=> AMP + Diphosphate + L-Seryl-tRNA(Ser) (R03662, EC 6.1.1.11). Catalysed by seryl-tRNA synthetase: serS (HZ995_12770).
  L-Threonine => L-Threonyl-tRNA(Thr). ATP + L-Threonine + tRNA(Thr) <=> AMP + Diphosphate + L-Threonyl-tRNA(Thr) (R03663, EC 6.1.1.3). Catalysed by threonyl-tRNA synthetase: thrS (HZ995_00640).
  L-Tryptophan => L-Tryptophanyl-tRNA(Trp). ATP + L-Tryptophan + tRNA(Trp) <=> AMP + Diphosphate + L-Tryptophanyl-tRNA(Trp) (R03664, EC 6.1.1.2). Catalysed by tryptophanyl-tRNA synthetase: trpS (HZ995_03520).
  L-Aspartate => L-Aspartyl-tRNA(Asp). tRNA(Asp) + L-Aspartate + ATP <=> L-Aspartyl-tRNA(Asp) + Diphosphate + AMP (R05577, EC 6.1.1.12). Catalysed by aspartyl-tRNA synthetase: aspS (HZ995_02530).
  L-Serine => L-Seryl-tRNA(Sec). ATP + L-Serine + tRNA(Sec) <=> AMP + Diphosphate + L-Seryl-tRNA(Sec) (R08218, EC 6.1.1.11). Catalysed by seryl-tRNA synthetase: serS.

## Other genes on the map
  HZ995_10520: tRNA-Tyr [K14236]
